Drug metabolism in Macaca fascicularis (part 4 of 4)
Subsystem of 9541 (GEMsforTrophicLevels), a genome-scale metabolic model of Macaca fascicularis. It holds 544 reactions and 39 genes.

544. excretion of Methyl-hydroxy-gliclazide into hepatic vein (MHGLZtev)
   Methyl-hydroxy-gliclazide [cytosol] <-> Methyl-hydroxy-gliclazide [extracellular]
   Evidence: PMID 8825191